# Protein biosynthesis > cytosolic ribosome > large subunit (LSU) > LSU proteome component > RPL39 component

Organism: Ostreococcus lucimarinus
Source: MapMan bin assignment (Mercator4 X4, Ensembl Plants 39)

Genes assigned to this bin (1):
- RPL39 (Cytosolic 80S ribosomal protein L39; Cytosolic 60S large ribosomal protein L39)

Identifier: 17.1.1.1.42
Parent bin: Protein biosynthesis > cytosolic ribosome > large subunit (LSU) > LSU proteome component
